Pathway: Toluene degradation - Streptomyces violascens
KEGG pathway svio00623
Organism: Streptomyces violascens (Prokaryotes > Bacteria > Actinomycetota > Streptomyces)
Derived from the reference map by orthology, which does not show that the pathway is active here.
Class: Metabolism > Xenobiotics biodegradation and metabolism

## Reactions
3-Chloro-2-methyldienelactone => 3-Chloro-2-methylmaleylacetate. 3-Chloro-2-methyldienelactone + H2O <=> 3-Chloro-2-methylmaleylacetate (R09220, EC 3.1.1.45). Catalysed by carboxymethylenebutenolidase: HWN34_13020.
2-Chloro-5-methyl-cis-dienelactone => 2-Chloro-5-methylmaleylacetate. 2-Chloro-5-methyl-cis-dienelactone + H2O <=> 2-Chloro-5-methylmaleylacetate (R09222, EC 3.1.1.45). Catalysed by carboxymethylenebutenolidase: HWN34_13020.

## Compounds on the reference map, across all species
Succinyl-CoA; 4-Hydroxybenzoate; Benzoate; 3,4-Dihydroxybenzoate; Benzaldehyde; Benzoyl-CoA; Benzyl alcohol; 3-Hydroxybenzoate; 4-Hydroxybenzaldehyde; Toluene; 3-Cresol; 4-Cresol; o-Cresol; 4-Sulfobenzoate; 2,3-Dihydroxytoluene; 3-Hydroxybenzaldehyde; 3-Hydroxybenzyl alcohol; 3-Methyl-cis,cis-hexadienedioate; 3-Methylmuconolactone; 4-Methylmuconolactone; Toluene-cis-dihydrodiol; Toluene-4-sulfonate; 4-Sulfobenzyl alcohol; 4-Sulfobenzaldehyde; 4-Methylcatechol; Benzylsuccinate; Benzylsuccinyl-CoA; E-Phenylitaconyl-CoA; (2S)-[(R)-Hydroxy(phenyl)methyl]succinyl-CoA; (S)-2-Benzoylsuccinyl-CoA; 2,4-Dimethylphenol; 2,4-Dichlorotoluene; 4,6-Dichloro-3-methyl-cis-1,2-dihydroxycyclohexa-3,5-diene; 4,6-Dichloro-3-methylcatechol; 3,5-Dichloro-2-methylmuconate; 2-Chloro-5-methyl-cis-dienelactone; 2-Chloro-5-methylmaleylacetate; 5-Methylmaleylacetate; 2-Methyl-3-oxoadipate; 3,5-Dichloro-2-methylmuconolactone; 3-Chloro-2-methyldienelactone; 3-Chloro-2-methylmaleylacetate; 4-Methyl-3-oxoadipate-enol-lactone; 4-Methyl-3-oxoadipate; 4-Hydroxy-3-methylbenzaldehyde; 4-Hydroxy-3-methylbenzoate; 4-Hydroxyisophthalate

## Related pathways
Benzoate degradation
